RNA polymerase - Corynebacterium simulans
KEGG pathway csp03020
Organism: Corynebacterium simulans (Prokaryotes > Bacteria > Actinomycetota > Corynebacterium)
Genes are placed on KEGG's reference pathway by orthology. The organism may not use every step.
Class: Genetic Information Processing > Transcription

Genes:
- rpoB (WM42_0991): DNA-directed RNA polymerase, beta subunit [K03043; EC 2.7.7.6]
- rpoC (WM42_0990): DNA-directed RNA polymerase, beta' subunit [K03046; EC 2.7.7.6]
- rpoA (WM42_0921): DNA-directed RNA polymerase, alpha subunit [K03040; EC 2.7.7.6]
- rpoZ (WM42_0170): DNA-directed RNA polymerase, omega subunit [K03060; EC 2.7.7.6]
